A KEGG organism pathway
Organism: Paenibacillus beijingensis (Prokaryotes > Bacteria > Bacilli > Paenibacillus)
Derived from the reference map by orthology, which does not show that the pathway is active here.

## Genes
  VN24_12740: preprotein translocase subunit SecY [K03076]
  VN24_12565: preprotein translocase subunit SecE [K03073]
  VN24_11225: preprotein translocase subunit SecG [K03075]
  VN24_17880: preprotein translocase subunit YajC [K03210]
  VN24_04650: hypothetical protein [K03217]
  secA (VN24_07860): preprotein translocase subunit SecA [K03070; EC 7.4.2.8]
  VN24_20685: signal recognition particle [K03106; EC 3.6.5.4]
  VN24_20675: cell division protein FtsY [K03110]
  VN24_22840: arsenic ABC transporter ATPase [K01551; EC 7.3.2.7, 7.3.-.-]
  VN24_03970: prohead protease [K03116]
  VN24_05710: prohead protease [K03116]
  VN24_03965: preprotein translocase subunit TatC [K03118]
  VN24_05705: preprotein translocase subunit TatC [K03118]
  VN24_07315: signal peptidase I [K03100; EC 3.4.21.89]
  VN24_20740: signal peptidase I [K03100; EC 3.4.21.89]
  VN24_21305: signal peptidase [K03100; EC 3.4.21.89]
  VN24_19690: signal peptidase II [K03101; EC 3.4.23.36]

This pathway is Protein export - Paenibacillus beijingensis.
KEGG pathway pbj03060
Class: Genetic Information Processing > Folding, sorting and degradation
